RNA polymerase in Idiomarina loihiensis L2TR

Genome GCF_000008465.1 (Gammaproteobacteria); 8 of 16 orthologous groups present.

- RpoA, DNA-directed RNA polymerase, alpha subunit/40 kD subunit (COG0202): IL_RS09735 (WP_011235123.1, 329 aa)
- RpoB, DNA-directed RNA polymerase, beta subunit/140 kD subunit (COG0085): IL_RS01765 (WP_011233607.1, 1342 aa)
- RpoC, DNA-directed RNA polymerase, beta' subunit/160 kD subunit (COG0086): IL_RS01770 (WP_011233608.1, 1411 aa)
- RpoD, DNA-directed RNA polymerase, sigma subunit (sigma70/sigma32) (COG0568): IL_RS01160 (WP_011233492.1, 286 aa), IL_RS03790 (WP_011233997.1, 322 aa), IL_RS11290 (WP_011235427.1, 609 aa)
- RpoE, DNA-directed RNA polymerase specialized sigma subunit, sigma24 family (COG1595): IL_RS00280 (WP_016341244.1, 178 aa), IL_RS04155 (WP_011234067.1, 192 aa), IL_RS07135 (WP_011234637.1, 206 aa), IL_RS08160 (WP_231378581.1, 162 aa), IL_RS09950 (WP_011235164.1, 175 aa), IL_RS12430 (WP_011235649.1, 357 aa)
- RpoN, DNA-directed RNA polymerase specialized sigma subunit, sigma54 homolog (COG1508): IL_RS02020 (WP_011233657.1, 486 aa)
- RpoZ, DNA-directed RNA polymerase, subunit K/omega (COG1758): IL_RS12225 (WP_011235607.1, 89 aa)
- FliA, DNA-directed RNA polymerase specialized sigma subunit (COG1191): IL_RS05725 (WP_011234368.1, 241 aa)
Not found in this genome: RpoE (COG3343), RpoEps (COG5503), RpoF (COG1460), RPB5 (COG2012), RPB7 (COG1095), RPB9 (COG1594), RPB11 (COG1761), RPC10 (COG1996)
